A KEGG organism pathway
Organism: Phodopus roborovskii (desert hamster) (Eukaryotes > Animals > Mammals > Rodents)
Genes are placed on KEGG's reference pathway by orthology. The organism may not use every step.

[Interactions and regulation (reference wiring, genes placed by orthology)]
Crh activates Crhr1/Crhr2.
Crhr1/Crhr2 activates Gnas/127222868 [GNAS].
Gnas/127222868 [GNAS] activates Adcy1 group (Adcy1, Adcy2, Adcy3, Adcy4, Adcy5, Adcy6, Adcy7, Adcy8, Adcy9).
Adcy1 group activates 3',5'-Cyclic AMP.
3',5'-Cyclic AMP activates Prkaca/Prkacb.
Prkaca/Prkacb activates Cacna1c group (Cacna1c, Cacna1d, Cacna1f, Cacna1s).
Prkaca/Prkacb activates Rap1a/Rap1b and Creb1 group (Creb1, Atf2, Atf4, Creb3l2, Creb3l3, Creb3l1, Creb3, Creb3l4, Creb5, Atf6b, 127217490 [CREB3]) by phosphorylation.
Rap1a/Rap1b activates Braf.
Braf activates Map2k1/Map2k2 by phosphorylation.
Map2k1/Map2k2 activates Mapk1/Mapk3/127216731 [ERK] by phosphorylation.
Mapk1/Mapk3/127216731 [ERK] activates Nr4a1 by phosphorylation.
Nr4a1 induces expression of Pomc.
Creb1 group induces expression of Pomc.
The complex of Men1 + Ash2l group (Ash2l, Rbbp5, Wdr5, Wdr5b, Kmt2a, Kmt2d) induces expression of Cdkn2c, Cdkn2b and Cdkn1b.
Cdkn2b inhibits the complex of Ccnd1 + Cdk4/Cdk6.
The complex of Ccnd1 + Cdk4/Cdk6 phosphorylates Rb1.
Rb1 has lost its interaction with E2f1/E2f2/E2f3.
Cdkn2c inhibits the complex of Ccnd1 + Cdk4/Cdk6.
Cdkn1b inhibits the complex of Cdk2 + Ccne2/Ccne1/127232412 [CCNE].
The complex of Cdk2 + Ccne2/Ccne1/127232412 [CCNE] phosphorylates Rb1.
Rasd1 has lost its interaction with Gnai1/Gnai3/Gnai2.
Gnai1/Gnai3/Gnai2 inhibits Adcy1 group.
Calcium cation activates Camk2g group (Camk2g, Camk2d, Camk2b, Camk2a).
Camk2g group activates Rap1a/Rap1b.
2,3,7,8-Tetrachlorodibenzodioxin binds the complex of Ahr + Aipl1/Aip.
The complex of Ahr + Arnt induces expression of Cdkn1b.
Cdkn1a inhibits the complex of Cdk2 + Ccne2/Ccne1/127232412 [CCNE].
Usp8 activates Egfr.
Egfr indirectly activates Mapk1/Mapk3/127216731 [ERK].
Pomc activates the complex of Mrap + Mc2r.
Agt activates Agtr1/127229374 [AGTR1].
Agtr1/127229374 [AGTR1] activates Gna11/127229038 [GNAQ].
Gna11/127229038 [GNAQ] activates Plcb4 group (Plcb4, Plcb1, Plcb2, Plcb3).
Plcb4 group activates D-myo-Inositol 1,4,5-trisphosphate.
D-myo-Inositol 1,4,5-trisphosphate activates Itpr1/Itpr2/Itpr3.
Mc2r activates Gnas/127222868 [GNAS].
Prkaca/Prkacb inhibits Kcnk2.
Prkaca/Prkacb activates Nr5a1, Nr4a1, Sp1, Pbx1 and Creb1 group.
Nr5a1 induces expression of 127225603 [CYP11B1]/127225649 [CYP11B1]/127225650 [CYP11B1], 127233418 [CYP17A], Star and Nceh1.
Creb1 group induces expression of Star, 127225603 [CYP11B1]/127225649 [CYP11B1]/127225650 [CYP11B1], 127233418 [CYP17A] and Nceh1.
Pbx1 induces expression of 127225603 [CYP11B1]/127225649 [CYP11B1]/127225650 [CYP11B1], 127233418 [CYP17A], Star and Nceh1.
Sp1 induces expression of 127225603 [CYP11B1]/127225649 [CYP11B1]/127225650 [CYP11B1], 127233418 [CYP17A], Star and Nceh1.
Nr4a1 induces expression of 127225603 [CYP11B1]/127225649 [CYP11B1]/127225650 [CYP11B1], 127233418 [CYP17A], Star and Nceh1.
Calcium cation inhibits Kcnk2.
Wnt2 group (Wnt2, Wnt2b, Wnt3, Wnt3a, Wnt4, Wnt5a, Wnt5b, Wnt6, Wnt7b, Wnt7a, Wnt8b, Wnt8a, Wnt9b, Wnt9a, Wnt10b, Wnt10a, Wnt11, Wnt16, Wnt1) activates Fzd1 group (Fzd1, Fzd7, Fzd2, Fzd3, Fzd4, Fzd5, Fzd8, Fzd6, Fzd10, Fzd9).
Fzd1 group activates Dvl1/Dvl2/Dvl3.
Dvl1/Dvl2/Dvl3 inhibits Gsk3b.
Gsk3b inhibits the complex of Apc2/Apc + Axin1/Axin2 + Ctnnb1 by phosphorylation.
The complex of Apc2/Apc + Axin1/Axin2 + Ctnnb1 activates Tcf7 group (Tcf7, Tcf7l1, Tcf7l2, Lef1).

[Genes]
127232674: 3 beta-hydroxysteroid dehydrogenase/Delta 5-->4-isomerase type 1 isoform X1 [K00070; EC 1.1.1.145, 5.3.3.1]
127232675: NADPH-dependent 3-keto-steroid reductase HSD3B3 [K00070; EC 1.1.1.145, 5.3.3.1]
Wnt2 (127215340): protein Wnt-2 [K00182]
Wnt2b (127232990): protein Wnt-2b [K00182]
Wnt3 (127217608): proto-oncogene Wnt-3 [K00312]
Wnt3a (127219219): protein Wnt-3a [K00312]
Wnt4 (127213162): protein Wnt-4 [K00408]
Wnt5a (127216167): protein Wnt-5a isoform X1 [K00444]
Wnt5b (127236243): protein Wnt-5b [K00444]
Wnt6 (127226446): protein Wnt-6 [K00445]
127225603: cytochrome P450 11B2, mitochondrial [K00497; EC 1.14.15.4]
127225649: cytochrome P450 11B1, mitochondrial [K00497; EC 1.14.15.4]
127225650: cytochrome P450 11B1, mitochondrial [K00497; EC 1.14.15.4]
127231817: cholesterol side-chain cleavage enzyme, mitochondrial [K00498; EC 1.14.15.6]
127233418: steroid 17-alpha-hydroxylase/17,20 lyase [K00512; EC 1.14.14.19, 1.14.14.32]
127224309: steroid 21-hydroxylase [K00513; EC 1.14.14.16]
Wnt7b (127225908): protein Wnt-7b isoform X1 [K00572]
Wnt7a (127236011): protein Wnt-7a [K00572]
Wnt8b (127233528): protein Wnt-8b [K00714]
Wnt8a (127235136): protein Wnt-8a [K00714]
Wnt9b (127217615): protein Wnt-9b [K01064]
Wnt9a (127219217): protein Wnt-9a [K01064]
Wnt10b (127226037): protein Wnt-10b [K01357]
Wnt10a (127226449): protein Wnt-10a [K01357]
Wnt11 (127227939): protein Wnt-11 isoform X1 [K01384]
Wnt16 (127215349): protein Wnt-16 [K01558]
Fh (127223655): fumarate hydratase, mitochondrial [K01679; EC 4.2.1.2]
Apc2 (127216626): adenomatous polyposis coli protein 2 [K02085]
Apc (127235137): adenomatous polyposis coli protein isoform X1 [K02085]
Cdk4 (127215685): cyclin-dependent kinase 4 [K02089; EC 2.7.11.22]
Cdk6 (127216477): cyclin-dependent kinase 6 [K02091; EC 2.7.11.22]
Ctnnb1 (127235353): catenin beta-1 [K02105]
Axin1 (127219478): axin-1 isoform X1 [K02157]
Cdk2 (127215617): cyclin-dependent kinase 2 isoform X1 [K02206; EC 2.7.11.22]
Fzd2 (127217097): frizzled-2 [K02235]
Fzd3 (127230259): frizzled-3 isoform X1 [K02329]
Dvl1 (127213404): segment polarity protein dishevelled homolog DVL-1 isoform X1 [K02353]
Dvl2 (127219010): segment polarity protein dishevelled homolog DVL-2 [K02353]
Dvl3 (127226966): segment polarity protein dishevelled homolog DVL-3 isoform X1 [K02353]
Fzd4 (127227881): frizzled-4 [K02354]
Fzd5 (127226378): frizzled-5 [K02375]
Fzd8 (127237383): frizzled-8 [K02375]
Fzd6 (127235211): frizzled-6 [K02376]
Fzd1 (127214207): frizzled-1 [K02432]
Fzd7 (127226344): frizzled-7 [K02432]
Tcf7 (127219310): transcription factor 7 isoform X1 [K02620]
Fzd10 (127236987): frizzled-10 [K02842]
Fzd9 (127236998): frizzled-9 [K02842]
Gsk3b (127227159): glycogen synthase kinase-3 beta isoform X1 [K03083; EC 2.7.11.26]
Wnt1 (127225589): proto-oncogene Wnt-1 [K03209]
Agtr1 (127223377): type-1 angiotensin II receptor [K04166]
127229374: type-1 angiotensin II receptor A [K04166]
Mc2r (127234066): adrenocorticotropic hormone receptor [K04200]
Prkaca (127229872): cAMP-dependent protein kinase catalytic subunit alpha isoform X1 [K04345; EC 2.7.11.11]
Prkacb (127229917): cAMP-dependent protein kinase catalytic subunit beta isoform X1 [K04345; EC 2.7.11.11]
Rap1a (127233056): ras-related protein Rap-1A [K04353]
Egfr (127233970): epidermal growth factor receptor isoform X1 [K04361; EC 2.7.10.1]
Braf (127214235): serine/threonine-protein kinase B-raf [K04365; EC 2.7.11.1]
Map2k1 (127231875): dual specificity mitogen-activated protein kinase kinase 1 isoform X1 [K04368; EC 2.7.12.2]
Map2k2 (127216563): dual specificity mitogen-activated protein kinase kinase 2 [K04369; EC 2.7.12.2]
127216731: mitogen-activated protein kinase 1 [K04371; EC 2.7.11.24]
Mapk1 (127226948): mitogen-activated protein kinase 1 [K04371; EC 2.7.11.24]
Mapk3 (127228340): mitogen-activated protein kinase 3 isoform X1 [K04371; EC 2.7.11.24]
Atf4 (127225814): cyclic AMP-dependent transcription factor ATF-4 [K04374]
Axin2 (127218543): axin-2 [K04385]
Atf2 (127222404): cyclic AMP-dependent transcription factor ATF-2 isoform X1 [K04450]
Nr4a1 (127226095): nuclear receptor subfamily 4 group A member 1 [K04465]
Tcf7l1 (127235531): transcription factor 7-like 1 isoform X1 [K04490]
Tcf7l2 (127233545): transcription factor 7-like 2 isoform X1 [K04491]
Lef1 (127223025): lymphoid enhancer-binding factor 1 isoform X1 [K04492]
Ccnd1 (127228599): G1/S-specific cyclin-D1 [K04503]
Camk2g (127214148): calcium/calmodulin-dependent protein kinase type II subunit gamma isoform X1 [K04515; EC 2.7.11.17]
Camk2d (127223054): calcium/calmodulin-dependent protein kinase type II subunit delta isoform X1 [K04515; EC 2.7.11.17]
Camk2b (127233865): calcium/calmodulin-dependent protein kinase type II subunit beta isoform X1 [K04515; EC 2.7.11.17]
Camk2a (127234052): calcium/calmodulin-dependent protein kinase type II subunit alpha isoform X1 [K04515; EC 2.7.11.17]
Crhr1 (127217656): corticotropin-releasing factor receptor 1 [K04578]
Crhr2 (127235714): corticotropin-releasing factor receptor 2 [K04579]
Gnai1 (127214410): guanine nucleotide-binding protein G(i) subunit alpha-1 [K04630]
Gnai3 (127216863): guanine nucleotide-binding protein G(i) subunit alpha-3 [K04630]
Gnai2 (127236958): guanine nucleotide-binding protein G(i) subunit alpha-2 [K04630]
Gnas (127222787): guanine nucleotide-binding protein G(s) subunit alpha isoforms XLas isoform X1 [K04632]
127222868: guanine nucleotide-binding protein G(s) subunit alpha [K04632]
127229038: guanine nucleotide-binding protein G(q) subunit alpha [K04634]
Gna11 (127216566): guanine nucleotide-binding protein subunit alpha-11 [K04635]
Sp1 (127226146): transcription factor Sp1 [K04684]
Cdkn2b (127224937): cyclin-dependent kinase inhibitor 2B [K04685]
Cacna1c (127236163): voltage-dependent L-type calcium channel subunit alpha-1C isoform X1 [K04850]
Cacna1d (127236838): voltage-dependent L-type calcium channel subunit alpha-1D isoform X1 [K04851]
Cacna1f (127218370): voltage-dependent L-type calcium channel subunit alpha-1F [K04853]
Cacna1g (127233635): voltage-dependent T-type calcium channel subunit alpha-1G isoform X1 [K04854]
Cacna1h (127218748): voltage-dependent T-type calcium channel subunit alpha-1H [K04855]
Cacna1i (127225818): voltage-dependent T-type calcium channel subunit alpha-1I [K04856]
Cacna1s (127221312): voltage-dependent L-type calcium channel subunit alpha-1S [K04857]
Kcna4 (127222153): potassium voltage-gated channel Shaker-related subfamily A member 4 [K04877]
Kcnk2 (127223918): potassium channel subfamily K member 2 isoform X1 [K04913]
Kcnk3 (127220066): potassium channel subfamily K member 3 [K04914]
Itpr1 (127236214): inositol 1,4,5-trisphosphate receptor type 1 isoform X1 [K04958]
Itpr2 (127213143): inositol 1,4,5-trisphosphate receptor type 2 [K04959]
Itpr3 (127224232): inositol 1,4,5-trisphosphate receptor type 3 isoform X1 [K04960]
Pomc (127220053): proopiomelanocortin [K05228]
Crh (127231600): corticotropin-releasing hormone [K05256]
Plcb4 (127221390): 1-phosphatidylinositol 4,5-bisphosphate phosphodiesterase beta-4 isoform X1 [K05858; EC 3.1.4.11]
Plcb1 (127221392): 1-phosphatidylinositol 4,5-bisphosphate phosphodiesterase beta-1 isoform X1 [K05858; EC 3.1.4.11]
Plcb2 (127221647): 1-phosphatidylinositol 4,5-bisphosphate phosphodiesterase beta-2 [K05858; EC 3.1.4.11]
Plcb3 (127228774): 1-phosphatidylinositol 4,5-bisphosphate phosphodiesterase beta-3 [K05858; EC 3.1.4.11]
Creb1 (127226375): cyclic AMP-responsive element-binding protein 1 isoform X1 [K05870]
Rb1 (127230188): retinoblastoma-associated protein isoform X1 [K06618]
E2f3 (127229376): transcription factor E2F3 isoform X1 [K06620]
Cdkn2c (127225157): cyclin-dependent kinase inhibitor 2C [K06622]
Cdkn1b (127212978): cyclin-dependent kinase inhibitor 1B [K06624]
Cdkn1a (127224199): cyclin-dependent kinase inhibitor 1 [K06625]
Ccne2 (127232242): G1/S-specific cyclin-E1 [K06626]
127232412: G1/S-specific cyclin-E1 [K06626]
Ccne1 (127238622): G1/S-specific cyclin-E1 [K06626]
Rap1b (127215719): Ras-related protein Rap-1B [K07836]
Rasd1 (127219202): RAS, dexamethasone-induced Ras-related protein 1 [K07843]
Adcy1 (127233912): adenylate cyclase type 1 [K08041; EC 4.6.1.1]
Adcy2 (127220711): adenylate cyclase type 2 isoform X1 [K08042; EC 4.6.1.1]
Adcy3 (127220046): adenylate cyclase type 3 [K08043; EC 4.6.1.1]
Adcy4 (127230359): adenylate cyclase type 4 [K08044; EC 4.6.1.1]
Adcy5 (127227112): adenylate cyclase type 5 [K08045; EC 4.6.1.1]
Adcy6 (127226028): adenylate cyclase type 6 isoform X1 [K08046; EC 4.6.1.1]
Adcy7 (127229980): adenylate cyclase type 7 isoform X1 [K08047; EC 4.6.1.1]
Adcy8 (127235293): adenylate cyclase type 8 isoform X1 [K08048; EC 4.6.1.1]
Adcy9 (127219617): adenylate cyclase type 9 isoform X1 [K08049; EC 4.6.1.1]
Nr5a1 (127222861): steroidogenic factor 1 [K08560]
Creb5 (127235522): LOW QUALITY PROTEIN: cyclic AMP-responsive element-binding protein 5 [K09047]
Creb3l2 (127214253): cyclic AMP-responsive element-binding protein 3-like protein 2 isoform X1 [K09048]
Creb3l3 (127216557): cyclic AMP-responsive element-binding protein 3-like protein 3 isoform X1 [K09048]
127217490: cyclic AMP-responsive element-binding protein 3-like protein 2 [K09048]
Creb3l1 (127222230): cyclic AMP-responsive element-binding protein 3-like protein 1 isoform X1 [K09048]
Creb3 (127224594): cyclic AMP-responsive element-binding protein 3 [K09048]
Creb3l4 (127232866): cyclic AMP-responsive element-binding protein 3-like protein 4 isoform X1 [K09048]
Atf6b (127224307): cyclic AMP-dependent transcription factor ATF-6 beta [K09049]
Ahr (127214852): aryl hydrocarbon receptor [K09093]
Arnt (127232980): aryl hydrocarbon receptor nuclear translocator [K09097]
Kmt2a (127231612): histone-lysine N-methyltransferase 2A isoform X1 [K09186; EC 2.1.1.354]
Kmt2d (127226039): histone-lysine N-methyltransferase 2D isoform X1 [K09187; EC 2.1.1.354]
Pbx1 (127223541): pre-B-cell leukemia transcription factor 1 [K09355]
E2f2 (127213278): transcription factor E2F2 isoform X1 [K09389]
Agt (127234572): angiotensinogen [K09821]
Usp8 (127221505): ubiquitin carboxyl-terminal hydrolase 8 [K11839; EC 3.4.19.12]
Ldlr (127231291): low-density lipoprotein receptor [K12473]
Pde11a (127222386): dual 3',5'-cyclic-AMP and -GMP phosphodiesterase 11A [K13298; EC 3.1.4.17, 3.1.4.35]
Scarb1 (127237049): scavenger receptor class B, member 1 [K13885]
Nceh1 (127223364): neutral cholesterol ester hydrolase 1 [K14349; EC 3.1.1.-]
Rbbp5 (127236483): COMPASS component SWD1 [K14961]
Wdr5 (127222662): COMPASS component SWD3 [K14963]
Wdr5b (127227123): COMPASS component SWD3 [K14963]
Ash2l (127220362): Set1/Ash2 histone methyltransferase complex subunit ASH2 [K14964]
Men1 (127228738): menin [K14970]
Orai1 (127216081): calcium release-activated calcium channel protein 1 [K16056]
Star (127220360): steroidogenic acute regulatory protein, mitochondrial [K16931]
E2f1 (127228116): transcription factor E2F1 [K17454]
Aipl1 (127219734): AH receptor-interacting protein [K17767]
Aip (127228631): AH receptor-interacting protein [K17767]
Pde8b (127221086): high affinity cAMP-specific and IBMX-insensitive 3',5'-cyclic phosphodiesterase 8B isoform X1 [K18437; EC 3.1.4.53]
Pde8a (127238074): high affinity cAMP-specific and IBMX-insensitive 3',5'-cyclic phosphodiesterase 8A [K18437; EC 3.1.4.53]
Mrap (127227508): melanocortin-2 receptor accessory protein [K22398]
Armc5 (127228422): armadillo repeat-containing protein 5 [K22499]

The pathway described above: Cushing syndrome - Phodopus roborovskii (desert hamster)
KEGG pathway prob04934
Class: Human Diseases > Endocrine and metabolic disease

Cushing syndrome (CS) is a rare disorder resulting from prolonged exposure to excess glucocorticoids via exogenous and endogenous sources. The typical clinical features of CS are related to hypercortisolism and include accumulation of central fat, moon facies, neuromuscular weakness, osteoporosis or bone fractures, metabolic complications, and mood changes. Traditionally, endogenous CS is classified as adrenocorticotropic hormone (ACTH)-dependent (about 80%) or ACTH- independent (about 20%). Among ACTH-dependent forms, pituitary corticotroph adenoma (Cushing's disease) is most common. Most pituitary tumors are sporadic, resulting from monoclonal expansion of a single mutated cell. Recently recurrent activating somatic driver mutations in the ubiquitin-specific protease 8 gene (USP8) were identified in almost half of corticotroph adenoma. Germline mutations in MEN1 (encoding menin), AIP (encoding aryl-hydrocarbon receptor-interacting protein), PRKAR1A (encoding cAMP-dependent protein kinase type I alpha regulatory subunit) and CDKN1B (encoding cyclin-dependent kinase inhibitor 1B; also known as p27 Kip1) have been identified in familial forms of pituitary adenomas. However, the frequency of familial pituitary adenomas is less than 5% in patients with pituitary adenomas. Among ACTH-independent CS, adrenal adenoma is most common. Rare adrenal causes of CS include primary bilateral macronodular adrenal hyperplasia (BMAH) or primary pigmented nodular adrenocortical disease (PPNAD).
